Organism: Ceratophyllum demersum
Source: MapMan bin assignment (PLAZA 5.0)

Genes assigned to this bin (1):
- CDE06G0310

MapMan bin: Photosynthesis > photophosphorylation > chlororespiration > NADH dehydrogenase-like (NDH) complex > lumen subcomplex L > component PnsL5
Identifier: 1.1.8.1.4.5
Parent bin: Photosynthesis > photophosphorylation > chlororespiration > NADH dehydrogenase-like (NDH) complex > lumen subcomplex L
